Pathway: Citrate cycle (TCA cycle) - Megasphaera elsdenii
KEGG pathway med00020
Organism: Megasphaera elsdenii (Prokaryotes > Bacteria > other Bacillota > Megasphaera)
Projected from a reference pathway through KEGG orthologs, so not all of it need apply to this organism.
Class: Metabolism > Carbohydrate metabolism

[Citrate cycle, first carbon oxidation, oxaloacetate => 2-oxoglutarate (module M00010, partly present)]
1. Oxaloacetate + Acetyl-CoA <=> Citrate. Citrate + CoA <=> Acetyl-CoA + H2O + Oxaloacetate (R00351, EC 2.3.3.5). Catalysed by 2-methylcitrate synthase: MELS_0491.
2. Citrate <=> Isocitrate. Reaction R01325 then R01900 or R01324. No gene is listed for this step.
3. Isocitrate <=> 2-Oxoglutarate. Isocitrate + NAD+ <=> 2-Oxoglutarate + CO2 + NADH + H+ (R00709, EC 1.1.1.41). Catalysed by isocitrate dehydrogenase (NAD+): MELS_0492.

[Further reactions]
  Fumarate <=> (S)-Malate. (S)-Malate <=> Fumarate + H2O (R01082, EC 4.2.1.2). Catalysed by fumarate hydratase, class II: MELS_1632.
  Pyruvate <=> Acetyl-CoA. 2 Reduced ferredoxin + Acetyl-CoA + CO2 + 2 H+ <=> 2 Oxidized ferredoxin + Pyruvate + CoA (R01196, EC 1.2.7.1). Catalysed by pyruvate-ferredoxin/flavodoxin oxidoreductase: MELS_0260, MELS_0987, MELS_2044.
  Oxaloacetate => Phosphoenolpyruvate. ATP + Oxaloacetate <=> ADP + Phosphoenolpyruvate + CO2 (R00341, EC 4.1.1.49). Catalysed by phosphoenolpyruvate carboxykinase (ATP): MELS_2056.
  Pyruvate => Oxaloacetate. ATP + Pyruvate + HCO3- <=> ADP + Orthophosphate + Oxaloacetate (R00344, EC 6.4.1.1). Catalysed by pyruvate carboxylase: MELS_0013.

[Modules complete in this genome]
  Gluconeogenesis, oxaloacetate => fructose-6P (M00003)
  Pyruvate oxidation, pyruvate => acetyl-CoA (M00307)
